Glycosylphosphatidylinositol-anchor biosynthesis in Saccharopolyspora rhizosphaerae

Class: Glycolipid biosynthesis. Proteins placed by automatic annotation (unreviewed entries).

Other members. Genes: EIL87_17635 (A0A3R8NXI2)
